Lipoprotein biosynthesis (N-acyl transfer) in Streptomyces azureus

Class: Protein modification. Proteins placed by automatic annotation (unreviewed entries).

Member: apolipoprotein N-acyltransferase (EC 2.3.1.269). Genes: lnt (SAZU_3853, A0A0K8PMM3), lnt (SAZU_7513, A0A0K8PXV8)
  N-terminal S-1,2-diacyl-sn-glyceryl-L-cysteinyl-[lipoprotein] + a glycerophospholipid = N-acyl-S-1,2-diacyl-sn-glyceryl-L-cysteinyl-[lipoprotein] + a 2-acyl-sn-glycero-3-phospholipid + H(+) [RHEA:48228]
